# Protein biosynthesis > ribosome biogenesis > large ribosomal subunit (LSU) > LSU processome > pre-60S ribosomal subunit nuclear assembly > assembly factor (RID3)

Organism: Setaria italica
Source: MapMan bin assignment (PLAZA 5.0)

Genes assigned to this bin (3):
- Seita.2G144800
- Seita.2G243200
- Seita.5G146000

Identifier: 17.1.2.2.1.13
Parent bin: Protein biosynthesis > ribosome biogenesis > large ribosomal subunit (LSU) > LSU processome > pre-60S ribosomal subunit nuclear assembly
